One subsystem of 2518605.3 (emmamglass/ProbioticsAndWomensHealth), a genome-scale metabolic model of Segatella hominis: 71 reactions and 73 genes.
The model file names no subsystems; reactions are grouped by the subsystem or pathway that their identifiers have in BiGG, VMH, KEGG or MetaCyc, so a group may be only a fragment of its pathway.
Identifiers like rpe:RPE_1761 are KEGG genes, often of other species, which seem to stand in for this genome's matching genes.

1. Sulfate Adenylyltransferase, EC 2.7.7.4
   APS + PPi => Sulfate + ATP  (cytosol)
   Genes: rpe:RPE_1761 or keu:S101446_01006 or alus:STSP2_00020 or swp:swp_1589 or rbc:BN938_2739 or nde:NIDE0411 or sulr:B649_04385 or rbc:BN938_2741 or fte:Fluta_3921

2. Adenylylsulfate Kinase, EC 2.7.1.25
   ATP + APS <=> 3-phosphoadenylylsulfate + ADP + H+  (cytosol)
   Genes: rpe:RPE_1761 or keu:S101446_01006 or alus:STSP2_00020 or nde:NIDE0411

3. 5'-Nucleotidase, EC 3.1.3.5
   H2O + AMP => Adenosine + Phosphate  (cytosol)
   Genes: dun:FDZ78_08885 or peo:AS203_09005 or gpa:GPA_27650 or bxy:BXY_06030 or poc:NCTC13071_00159 or ibu:IB211_02952c or bse:Bsel_0991

4. ADENOSINE-KINASE-RXN, EC 2.7.1.20, 2.7.1.74
   ATP + Adenosine => ADP + AMP + H+  (cytosol)
   Genes: poc:NCTC13071_02385 or poc:NCTC13071_02384

5. Purine Nucleoside Phosphorylase, EC 2.4.2.1
   Phosphate + Adenosine <=> Adenine + Ribose 1-phosphate  (cytosol)
   Genes: poc:NCTC13071_01951

6. ADENPRIBOSYLTRAN-RXN, EC 2.4.2.7, 2.4.2.8
   PRPP + Adenine => PPi + AMP + H+  (cytosol)
   Genes: pro:HMPREF0669_01106 or peo:AS203_11930

7. Deoxyadenosine:orthophosphate ribosyltransferase, EC 2.4.2.1
   Adenine + deoxyribose-1-phosphate => Phosphate + Deoxyadenosine  (cytosol)
   Genes: poc:NCTC13071_01951

8. ATP:deoxyadenosine 5'-phosphotransferase, EC 2.7.1.76
   ATP + Deoxyadenosine <=> ADP + H+ + dAMP  (cytosol)
   Genes: poc:NCTC13071_02385 or poc:NCTC13071_02384

9. 2'-Deoxyadenosine 5'-monophosphate phosphohydrolase, EC 3.1.3.5
   dAMP + H2O => Deoxyadenosine + Phosphate  (cytosol)
   Genes: dun:FDZ78_08885 or peo:AS203_09005 or gpa:GPA_27650 or bxy:BXY_06030 or poc:NCTC13071_00159 or ibu:IB211_02952c or bse:Bsel_0991

10. Atp:Damp Phosphotransferase, EC 2.7.4.11, 2.7.4.3
   ATP + H+ + dAMP <=> dADP + ADP  (cytosol)
   Genes: poc:NCTC13071_02334

11. 2'-Deoxyadenosine 5'-diphosphate:oxidized-thioredoxin, EC 1.17.4.1
   ADP + trdrd <=> H2O + dADP + trdox  (cytosol)
   Genes: poc:NCTC13071_02247

12. dATP:pyruvate 2-O-phosphotransferase, EC 2.7.1.40
   Phosphoenolpyruvate + H+ + dADP <=> Pyruvate + dATP  (cytosol)
   Genes: poc:NCTC13071_01636

13. GTP:pyruvate 2-O-phosphotransferase, EC 2.7.1.40
   GDP + Phosphoenolpyruvate + H+ <=> Pyruvate + GTP  (cytosol)
   Genes: poc:NCTC13071_01636

14. dATP:pyruvate O2-phosphotransferase, EC 2.7.1.40
   Phosphoenolpyruvate + H+ + dGDP <=> Pyruvate + dGTP  (cytosol)
   Genes: poc:NCTC13071_01636

15. 2'-Deoxyguanosine 5'-triphosphate diphosphohydrolase, EC 3.6.1.-, 3.6.1.19
   dGTP + H2O => PPi + 2 H+ + dGMP  (cytosol)
   Genes: pdt:Prede_1368 or bth:BT_4350

16. 2'-Deoxyguanosine 5'-monophosphate phosphohydrolase, EC 3.1.3.5
   dGMP + H2O => Deoxyguanosine + Phosphate  (cytosol)
   Genes: dun:FDZ78_08885 or peo:AS203_09005 or gpa:GPA_27650 or bxy:BXY_06030 or poc:NCTC13071_00159 or ibu:IB211_02952c or bse:Bsel_0991

17. dGTP triphosphohydrolase, EC 3.1.5.1
   H2O + dGTP <=> Triphosphate + Deoxyguanosine + H+  (cytosol)
   Genes: poc:NCTC13071_02577

18. Dgmp Phosphotransferase, EC 2.7.4.12, 2.7.4.8
   ATP + H+ + dGMP <=> ADP + dGDP  (cytosol)
   Genes: poc:NCTC13071_00805

19. 2'-Deoxyguanosine 5'-diphosphate:oxidized-thioredoxin, EC 1.17.4.1
   GDP + trdrd <=> H2O + dGDP + trdox  (cytosol)
   Genes: poc:NCTC13071_02247

20. 2'-Deoxyadenosine 5'-Triphosphate:Oxydized-Thioredoxin 2'-Oxidoreductase, EC 1.17.4.2
   ATP + trdrd <=> H2O + dATP + trdox  (cytosol)
   Genes: cace:CACET_c36640

21. 2'-Deoxyguanosine 5'-Triphosphate:Oxydized-Thioredoxin 2'-Oxidoreductase, EC 1.17.4.2
   GTP + trdrd <=> H2O + dGTP + trdox  (cytosol)
   Genes: cace:CACET_c36640

22. Inosine:Phosphate Alpha-D-Ribosyltransferase, EC 2.4.2.1, 2.4.2.15
   HYXN + Ribose 1-phosphate => Phosphate + Inosine  (cytosol)
   Genes: poc:NCTC13071_01951

23. 5'-AMP nucleotidase, EC 3.1.3.5, 3.1.3.99
   IMP + H2O <=> Inosine + Phosphate  (cytosol)
   Genes: dun:FDZ78_08885 or peo:AS203_09005 or gpa:GPA_27650 or bxy:BXY_06030 or poc:NCTC13071_00159 or ibu:IB211_02952c or bse:Bsel_0991

24. Inosine Kinase, EC 2.7.1.73
   ATP + Inosine <=> ADP + H+ + IMP  (cytosol)
   Genes: mfc:BRM9_1693

25. ADENYLOSUCCINATE-SYNTHASE-RXN, EC 6.3.4.4
   GTP + L-Aspartate + IMP => Phosphate + GDP + 2 H+ + Adenylosuccinate  (cytosol)
   Genes: pdt:Prede_0561

26. 6-N-(1,2-dicarboxyethyl)AMP AMP-lyase, EC 4.3.2.2
   Adenylosuccinate <=> AMP + Fumarate  (cytosol)
   Genes: poc:NCTC13071_00309

27. 6-N-(1,2-Dicarboxyethyl)Amp Amp-Lyase, EC 4.3.2.2
   SAICAR <=> Fumarate + AICAR  (cytosol)
   Genes: poc:NCTC13071_00309

28. 10-Formyltetrahydrofolate:5'-phosphoribosyl-5-amino-4-, EC 2.1.2.3
   10-Formyltetrahydrofolate + AICAR <=> FAICAR + Tetrahydrofolate  (cytosol)
   Genes: pfus:ADJ77_04470 or alq:C7Y71_005445

29. Phosphoribosylglycinamide Formyltransferase, EC 2.1.2.2
   10-Formyltetrahydrofolate + GAR <=> H+ + Tetrahydrofolate + N-Formyl-GAR  (cytosol)
   Genes: pru:PRU_0175

30. Phosphoribosylformylglycinamidine Synthase, EC 6.3.5.3
   N-Formyl-GAR + H2O + ATP + L-Glutamine => ADP + Phosphate + L-Glutamate + H+ + 5'-Phosphoribosylformylglycinamidine  (cytosol)
   Genes: poc:NCTC13071_02714

31. Phosphoribosylformylglycinamidine Cyclo-Ligase, EC 6.3.3.1
   5'-Phosphoribosylformylglycinamidine + ATP <=> AIR + ADP + Phosphate + H+  (cytosol)
   Genes: pru:PRU_0720

32. IMP 1,2-hydrolase (decyclizing), EC 2.1.2.3, 3.5.4.10
   FAICAR => H2O + IMP  (cytosol)
   Genes: pfus:ADJ77_04470 or alq:C7Y71_005445

33. IMP dehydrogenase, EC 1.1.1.205
   H2O + NAD + IMP <=> NADH + H+ + XMP  (cytosol)
   Genes: poc:NCTC13071_00691

34. Xanthosine 5'-Phosphate Phosphohydrolase, EC 3.1.3.5
   XMP + H2O => Xanthosine + Phosphate  (cytosol)
   Genes: dun:FDZ78_08885 or peo:AS203_09005 or gpa:GPA_27650 or bxy:BXY_06030 or poc:NCTC13071_00159 or ibu:IB211_02952c or bse:Bsel_0991

35. Gmp Synthetase, EC 6.3.4.1, 6.3.5.2
   ATP + NH3 + XMP => PPi + AMP + 3 H+ + GMP  (cytosol)
   Genes: pru:PRU_1678

36. 5'-AMP nucleotidase, EC 3.1.3.5
   GMP + H2O <=> Guanosine + Phosphate  (cytosol)
   Genes: dun:FDZ78_08885 or peo:AS203_09005 or gpa:GPA_27650 or bxy:BXY_06030 or poc:NCTC13071_00159 or ibu:IB211_02952c or bse:Bsel_0991

37. ATP:guanosine 5'-phosphotransferase, EC 2.7.1.73
   ATP + Guanosine <=> ADP + H+ + GMP  (cytosol)
   Genes: mfc:BRM9_1693

38. Guanylate Kinase, EC 2.7.4.8
   ATP + H+ + GMP <=> ADP + GDP  (cytosol)
   Genes: poc:NCTC13071_00805

39. GMP synthase, EC 6.3.5.2
   H2O + ATP + L-Glutamine + XMP => PPi + AMP + L-Glutamate + 3 H+ + GMP  (cytosol)
   Genes: pru:PRU_1678

40. Xanthosine:Orthophosphate Ribosyltransferase, EC 2.4.2.-, 2.4.2.1
   XAN + Ribose 1-phosphate => Phosphate + Xanthosine  (cytosol)
   Genes: poc:NCTC13071_01951

41. Purine Nucleoside Phosphorylase, EC 2.4.2.1, 2.4.2.15
   Guanine + Ribose 1-phosphate => Phosphate + Guanosine  (cytosol)
   Genes: poc:NCTC13071_01951

42. Adenylokinase, EC 2.7.4.3
   ATP + AMP + H+ <=> 2 ADP  (cytosol)
   Genes: poc:NCTC13071_02334

43. 3.6.4.9-RXN, EC 3.6.1.15, 3.6.1.3, 3.6.1.5
   H2O + ATP => ADP + Phosphate + H+  (cytosol)
   Genes: kur:ASO14_290 or pdt:Prede_0831 or cpip:CJF12_05525 or pro:HMPREF0669_01583 or glj:GKIL_2027

44. Adenylate Cyclase, Nucleus, EC 4.6.1.1
   ATP => cAMP + PPi + H+  (cytosol)
   Genes: blq:L21SP5_03320 or oxy:HCG48_15465 or poc:NCTC13071_02569 or arp:NIES39_E02730 or sedi:EBB79_12835 or sulr:B649_05835 or lfs:HFV01_24045 or ruj:E5Z56_03970 or lvn:BWR22_08240 or bof:FQV39_14950 or aba:Acid345_2395

45. Adenosine 3',5'-Phosphate 5'-Nucleotidohydrolase, Nucleus, EC 3.1.4.17, 3.1.4.53
   H2O + cAMP => AMP + H+  (cytosol)
   Genes: nib:GU926_05710 or zmb:ZZ6_1074 or eio:H9L01_08020

46. Guanylate Cyclase, Nucleus, EC 4.6.1.1, 4.6.1.2
   GTP => cGMP + PPi + H+  (cytosol)
   Genes: blq:L21SP5_03320 or oxy:HCG48_15465 or poc:NCTC13071_02569 or arp:NIES39_E02730 or sedi:EBB79_12835 or sulr:B649_05835 or lfs:HFV01_24045 or ruj:E5Z56_03970 or lvn:BWR22_08240 or bof:FQV39_14950 or aba:Acid345_2395

47. 2'-Deoxyinosine-5'-triphosphate pyrophosphohydrolase, EC 3.6.1.-, 3.6.1.19
   dITP + H2O => dIMP + PPi + 2 H+  (cytosol)
   Genes: pdt:Prede_1368 or bth:BT_4350

48. XTP pyrophosphohydrolase, EC 3.6.1.-, 3.6.1.19, 3.6.1.66
   XTP + H2O => PPi + 2 H+ + XMP  (cytosol)
   Genes: pdt:Prede_1368 or bth:BT_4350

49. GTP diphosphohydrolase (diphosphate-forming), EC 3.6.1.19, 3.6.1.8
   H2O + GTP => PPi + 2 H+ + GMP  (cytosol)
   Genes: pdt:Prede_1368 or bth:BT_4350

50. Inosine 5'-triphosphate pyrophosphohydrolase, EC 3.6.1.-, 3.6.1.19, 3.6.1.8
   H2O + ITP => PPi + 2 H+ + IMP  (cytosol)
   Genes: pdt:Prede_1368 or bth:BT_4350

51. Diphosphate 5-Phospho-Alpha-D-Ribosyltransferase, EC 2.4.2.22, 2.4.2.7, 2.4.2.8
   Guanine + PRPP => PPi + H+ + GMP  (cytosol)
   Genes: peo:AS203_08810 or pro:HMPREF0669_01106 or peo:AS203_11930

52. Guanine Deaminase, EC 3.5.4.3
   H2O + H+ + Guanine => NH3 + XAN  (cytosol)
   Genes: pit:PIN17_A1488

53. Xmp:Pyrophosphate Phosphoribosyltransferase, EC 2.4.2.22, 2.4.2.8
   PRPP + XAN => PPi + H+ + XMP  (cytosol)
   Genes: peo:AS203_08810 or pro:HMPREF0669_01106

54. 5-carboxyamino-1-(5-phospho-D-ribosyl)imidazole carboxymutase, EC 5.4.99.18
   5'-Phosphoribosyl-4-carboxy-5-aminoimidazole => 5-phosphoribosyl-5-carboxyaminoimidazole + H+  (cytosol)
   Genes: poc:NCTC13071_00572

55. Adp-Ribose Pyrophosphatase, EC 3.6.1.-, 3.6.1.13, 3.6.1.21
   ADPribose + H2O => ribose-5-phosphate + AMP + 2 H+  (cytosol)
   Genes: cya:CYA_2135 or bsa:Bacsa_2349

56. Hypoxanthine Phosphoribosyltransferase, EC 2.4.2.8
   HYXN + PRPP => PPi + H+ + IMP  (cytosol)
   Genes: pro:HMPREF0669_01106

57. Phosphoribosylaminoimidazole-Succinocarboxamide Synthetase, EC 6.3.2.6
   ATP + L-Aspartate + 5'-Phosphoribosyl-4-carboxy-5-aminoimidazole => ADP + Phosphate + 2 H+ + SAICAR  (cytosol)
   Genes: pje:CRM71_10900

58. 1-(5'-Phosphoribosyl)-5-Amino-4-Imidazolecarboxamide:Pyrophosphate Phosphoribosyltransferase, EC 2.4.2.7
   5-Amino-4-imidazolecarboxyamide + PRPP => AICAR + PPi + H+  (cytosol)
   Genes: peo:AS203_11930

59. Glutamine Ribosylpyrophosphate 5-Phosphate Amidotransferase, EC 2.4.2.14
   H2O + L-Glutamine + PRPP => 5-Phosphoribosylamine + PPi + L-Glutamate + H+  (cytosol)
   Genes: bfs:BF9343_1224 or poc:NCTC13071_01780

60. Phosphoribosylglycinamide Synthetase, EC 6.3.4.13
   ATP + Glycine + 5-Phosphoribosylamine => GAR + ADP + Phosphate + H+  (cytosol)
   Genes: poc:NCTC13071_02065

61. 2',3'-Cyclic GMP 3'-nucleotidohydrolase, EC 3.1.4.16
   2',3'-Cyclic GMP + H2O <=> Gp + H+  (cytosol)
   Genes: poc:NCTC13071_01716 or ibu:IB211_02952c or bse:Bsel_0991

62. 3'-nucleotidase (GMP), EC 3.1.3.6
   H2O + Gp => Phosphate + Guanosine  (cytosol)
   Genes: poc:NCTC13071_01716 or ibu:IB211_02952c or bse:Bsel_0991

63. 2',3'-Cyclic AMP 3'-nucleotidohydrolase, EC 3.1.4.16
   2',3'-Cyclic AMP + H2O <=> 3'-AMP + H+  (cytosol)
   Genes: poc:NCTC13071_01716 or ibu:IB211_02952c or bse:Bsel_0991

64. 3'-Adenosine monophosphate phosphohydrolase, EC 3.1.3.6
   H2O + 3'-AMP => Phosphate + Adenosine  (cytosol)
   Genes: poc:NCTC13071_01716 or ibu:IB211_02952c or bse:Bsel_0991

65. Deoxyguanosine:orthophosphate ribosyltransferase, EC 2.4.2.1, 2.4.2.4
   Guanine + deoxyribose-1-phosphate => Phosphate + Deoxyguanosine  (cytosol)
   Genes: poc:NCTC13071_01951

66. Deoxyinosine:orthophosphate ribosyltransferase, EC 2.4.2.1, 2.4.2.4
   HYXN + deoxyribose-1-phosphate => Deoxyinosine + Phosphate  (cytosol)
   Genes: poc:NCTC13071_01951

67. Gtp Diphosphokinase, EC 2.7.6.5
   ATP + GTP <=> AMP + 2 H+ + Guanosine 5'-triphosphate,3'-diphosphate  (cytosol)
   Genes: poc:NCTC13071_00164 or poc:NCTC13071_01126

68. Guanosine-5'-Triphosphate,3'-Diphosphate Pyrophosphatase, EC 3.6.1.11, 3.6.1.40
   Guanosine 5'-triphosphate,3'-diphosphate + H2O => Guanosine 3',5'-bis(diphosphate) + Phosphate + H+  (cytosol)
   Genes: tav:G4V39_10830 or bvu:BVU_2991

69. Guanosine-3',5'-bis(diphosphate) 3'-pyrophosphohydrolase, EC 3.1.7.2
   H2O + Guanosine 3',5'-bis(diphosphate) => PPi + GDP  (cytosol)
   Genes: poc:NCTC13071_00164 or poc:NCTC13071_01126

70. APS:ATP adenylyltransferase, EC 2.7.7.53
   ATP + APS => AppppA + Sulfate + H+  (cytosol)
   Genes: mets:DK389_12320

71. ADP:ATP adenylyltransferase, EC 2.7.7.53
   ATP + ADP => Phosphate + H+ + AppppA  (cytosol)
   Genes: mets:DK389_12320

Subsystem: Purine metabolism